Glycogen biosynthesis in Jonesia denitrificans DSM 20603

Class: Glycan biosynthesis. Proteins placed by automatic annotation (unreviewed entries).

Member: glucose-1-phosphate adenylyltransferase (EC 2.7.7.27). Genes: glgC (Jden_1172, C7R3X1)
  alpha-D-glucose 1-phosphate + ATP + H(+) = ADP-alpha-D-glucose + diphosphate [RHEA:12120]
Other members. Genes: glgB (Jden_1729, C7QYY6)
